Organism: Aythya fuligula. Proteins placed by automatic annotation (unreviewed entries).

Member: gluconokinase (EC 2.7.1.12). Genes: IDNK (A0A6J3EH67)
  D-gluconate + ATP = 6-phospho-D-gluconate + ADP + H(+) [RHEA:19433]

Pathway: D-gluconate degradation (carbohydrate acid metabolism) in Aythya fuligula.
